Exopolysaccharide biosynthesis - Candidatus Kuenenia stuttgartensis
KEGG pathway kst00543
Organism: Candidatus Kuenenia stuttgartensis (Prokaryotes > Bacteria > Planctomycetota > Kuenenia)
The steps and any description are KEGG's general ones. This genome's genes are matched to them by orthology.
Only part of this genome's gene assignments is listed here.
Class: Metabolism > Glycan biosynthesis and metabolism

Extracellular polysaccharides or exopolysaccharides (EPS) are diverse macromolecules synthesized by microorganisms and secreted into the surrounding environment. Major parts of biofilms for bacterial communities are formed by exopolysaccharides, such as colonic acid, alginate, Psl polysaccharide, poly-N-acetyl-glucosamine and vibrio polysaccharide. Other examples of EPSs include amylovoran and stewartan in plant-pathogenic bacteria, as well as industrially used xanthan.

Genes:
  cysE (KSMBR1_0622): strongly similar to serine acetyltransferase [K00640; EC 2.3.1.30]
  KSMBR1_3175: hypothetical protein [K11936; EC 2.4.1.-]
